Organism: Bremerella cremea. Proteins placed by automatic annotation (unreviewed entries).

Sub-pathway: AMP from IMP
Step 1 of 2: adenylosuccinate synthase (EC 6.3.4.4). Genes: purA (DTL42_10115, A0A368KV48)
  IMP + L-aspartate + GTP = N(6)-(1,2-dicarboxyethyl)-AMP + GDP + phosphate + 2 H(+) [RHEA:15753]
Step 2 of 2: adenylosuccinate lyase (EC 4.3.2.2). Genes: DTL42_21690 (A0A368KK94)
  N(6)-(1,2-dicarboxyethyl)-AMP = fumarate + AMP [RHEA:16853]
  (2S)-2-[5-amino-1-(5-phospho-beta-D-ribosyl)imidazole-4-carboxamido]succinate = 5-amino-1-(5-phospho-beta-D-ribosyl)imidazole-4-carboxamide + fumarate [RHEA:23920]

Pathway: AMP biosynthesis via de novo pathway (purine metabolism) in Bremerella cremea.
